AGORA2 Collinsella stercoris DSM 13279: Purine catabolism
Organism: Collinsella stercoris DSM 13279
9 reactions and 8 genes.

1. 5aizc decarboxylase, EC 4.1.1.21
   5-amino-1-(5-phospho-D-ribosyl)imidazole-4-carboxylate + H+ -> 5-amino-1-(5-phospho-D-ribosyl)imidazole + CO2  (cytosol)
   Genes: 445975.6.peg.1606 or 445975.6.peg.1610

2. adenosine hydrolase, EC 3.2.2.8
   Adenosine + H2O -> Adenine + D-ribose  (cytosol)
   Genes: 445975.6.peg.72

3. Purine-Nucleoside Phosphorylase (Deoxyadenosine), EC 2.4.2.1
   2-deoxyadenosine + phosphate <-> 2-Deoxy-D-ribose 1-phosphate + Adenine  (cytosol)
   Genes: 445975.6.peg.185 or 445975.6.peg.82

4. Purine-Nucleoside Phosphorylase (Deoxyguanosine), EC 2.4.2.1, 2.4.2.4
   Deoxyguanosine + phosphate <-> 2-Deoxy-D-ribose 1-phosphate + Guanine  (cytosol)
   Genes: 445975.6.peg.185 or 445975.6.peg.82

5. Purine-Nucleoside Phosphorylase (Deoxyinosine), EC 2.4.2.1, 2.4.2.4
   Deoxyinosine + phosphate <-> 2-Deoxy-D-ribose 1-phosphate + Hypoxanthine  (cytosol)
   Genes: 445975.6.peg.185 or 445975.6.peg.82

6. Purine-Nucleoside Phosphorylase (Inosine), EC 2.4.2.1, 2.4.2.15
   Inosine + phosphate <-> Hypoxanthine + alpha-D-Ribose 1-phosphate  (cytosol)
   Genes: 445975.6.peg.185 or 445975.6.peg.82

7. Purine-Nucleoside Phosphorylase (Guanosine), EC 2.4.2.1, 2.4.2.15
   Guanosine + phosphate <-> Guanine + alpha-D-Ribose 1-phosphate  (cytosol)
   Genes: 445975.6.peg.185 or 445975.6.peg.82

8. xanthine phosphoribosyltransferase, EC 2.4.2.22, 2.4.2.8
   5-Phospho-alpha-D-ribose 1-diphosphate + Xanthine -> Diphosphate + Xanthosine 5-phosphate  (cytosol)
   Genes: 445975.6.1337.peg

9. Xanthine phosphoribosyltransferase, reversible, EC 2.4.2.22, 2.4.2.8
   Diphosphate + Xanthosine 5-phosphate <-> 5-Phospho-alpha-D-ribose 1-diphosphate + Xanthine  (cytosol)
   Genes: 445975.6.peg.1337 or 445975.6.peg.583